Pantothenate and CoA biosynthesis - Vitreoscilla filiformis
KEGG pathway vff00770
Organism: Vitreoscilla filiformis (Prokaryotes > Bacteria > Betaproteobacteria > Vitreoscilla)
The steps and any description are KEGG's general ones. This genome's genes are matched to them by orthology.
Class: Metabolism > Metabolism of cofactors and vitamins

Pantothenate biosynthesis, valine/L-aspartate => pantothenate (module M00119, complete in this genome)
(1) L-Valine <=> 3-Methyl-2-oxobutanoic acid. L-Valine + 2-Oxoglutarate <=> 3-Methyl-2-oxobutanoic acid + L-Glutamate (R01214, EC 2.6.1.42). Catalysed by branched-chain amino acid aminotransferase: VITFI_CDS0992.
(2) 3-Methyl-2-oxobutanoic acid => 2-Dehydropantoate. 5,10-Methylenetetrahydrofolate + 3-Methyl-2-oxobutanoic acid + H2O <=> Tetrahydrofolate + 2-Dehydropantoate (R01226, EC 2.1.2.11). Catalysed by 3-methyl-2-oxobutanoate hydroxymethyltransferase: VITFI_CDS0469.
(3) 2-Dehydropantoate <=> (R)-Pantoate. (R)-Pantoate + NADP+ <=> 2-Dehydropantoate + NADPH + H+ (R02472, EC 1.1.1.169). Catalysed by 2-dehydropantoate 2-reductase: VITFI_CDS3403.
(4) New starting compound: L-Aspartate => beta-Alanine. L-Aspartate <=> beta-Alanine + CO2 (R00489, EC 4.1.1.11). Catalysed by aspartate 1-decarboxylase: VITFI_CDS0472.
(5) (R)-Pantoate + beta-Alanine => Pantothenate. ATP + (R)-Pantoate + beta-Alanine <=> AMP + Diphosphate + Pantothenate (R02473, EC 6.3.2.1). Catalysed by pantoate--beta-alanine ligase: VITFI_CDS0470.

Coenzyme A biosynthesis, pantothenate => CoA (module M00120, complete in this genome)
(1) Pantothenate => D-4'-Phosphopantothenate. ATP + Pantothenate <=> ADP + D-4'-Phosphopantothenate (R03018, EC 2.7.1.33). Catalysed by type III pantothenate kinase: VITFI_CDS1502.
(2) D-4'-Phosphopantothenate => (R)-4'-Phosphopantothenoyl-L-cysteine. CTP + D-4'-Phosphopantothenate + L-Cysteine <=> CMP + Diphosphate + (R)-4'-Phosphopantothenoyl-L-cysteine (R04231, EC 6.3.2.5). Catalysed by phosphopantothenoylcysteine decarboxylase / phosphopantothenate---cysteine ligase: VITFI_CDS2883.
(3) (R)-4'-Phosphopantothenoyl-L-cysteine => Pantetheine 4'-phosphate. (R)-4'-Phosphopantothenoyl-L-cysteine <=> Pantetheine 4'-phosphate + CO2 (R03269, EC 4.1.1.36). Catalysed by phosphopantothenoylcysteine decarboxylase / phosphopantothenate---cysteine ligase: VITFI_CDS2883.
(4) Pantetheine 4'-phosphate <=> Dephospho-CoA. ATP + Pantetheine 4'-phosphate <=> Diphosphate + Dephospho-CoA (R03035, EC 2.7.7.3). Catalysed by pantetheine-phosphate adenylyltransferase: VITFI_CDS2685.
(5) Dephospho-CoA => CoA. ATP + Dephospho-CoA <=> ADP + CoA (R00130, EC 2.7.1.24). Catalysed by dephospho-CoA kinase: VITFI_CDS3120.

Further reactions
- CoA + Apo-[acyl-carrier protein] => Acyl-carrier protein + Adenosine 3',5'-bisphosphate. CoA + Apo-[acyl-carrier protein] <=> Adenosine 3',5'-bisphosphate + Acyl-carrier protein (R01625, EC 2.7.8.7, 2.7.8.-). Catalysed by holo-[acyl-carrier protein] synthase: VITFI_CDS0460; 4'-phosphopantetheinyl transferase: VITFI_CDS1613.
- Pyruvate => (S)-2-Acetolactate. (S)-2-Acetolactate + CO2 <=> 2 Pyruvate (R00226, EC 2.2.1.6). Catalysed by acetolactate synthase I/II/III large subunit: VITFI_CDS2485, VITFI_CDS3044; acetolactate synthase I/III small subunit: VITFI_CDS2486.
- (S)-2-Acetolactate => (R)-2,3-Dihydroxy-3-methylbutanoate. (R)-2,3-Dihydroxy-3-methylbutanoate + NADP+ <=> (S)-2-Acetolactate + NADPH + H+ (R04439, EC 1.1.1.86). Catalysed by ketol-acid reductoisomerase: VITFI_CDS2487.
- (R)-2,3-Dihydroxy-3-methylbutanoate => 3-Methyl-2-oxobutanoic acid. (R)-2,3-Dihydroxy-3-methylbutanoate <=> 3-Methyl-2-oxobutanoic acid + H2O (R04441, EC 4.2.1.9). Catalysed by dihydroxy-acid dehydratase: VITFI_CDS2555.
- 3-Ureidopropionate => beta-Alanine. 3-Ureidopropionate + H2O <=> beta-Alanine + CO2 + Ammonia (R00905, EC 3.5.1.6). Catalysed by beta-ureidopropionase / N-carbamoyl-L-amino-acid hydrolase: VITFI_CDS1990.
- Pantetheine => Pantetheine 4'-phosphate. ATP + Pantetheine <=> ADP + Pantetheine 4'-phosphate (R02971, EC 2.7.1.33). Catalysed by type III pantothenate kinase: VITFI_CDS1502.
- N-((R)-Pantothenoyl)-L-cysteine => (R)-4'-Phosphopantothenoyl-L-cysteine. ATP + N-((R)-Pantothenoyl)-L-cysteine <=> ADP + (R)-4'-Phosphopantothenoyl-L-cysteine (R04391, EC 2.7.1.33). Catalysed by type III pantothenate kinase: VITFI_CDS1502.

Modules complete in this genome
- Valine/isoleucine biosynthesis, pyruvate => valine / 2-oxobutanoate => isoleucine (M00019)
- Pantothenate biosynthesis, valine/L-aspartate => pantothenate (M00119)
- Coenzyme A biosynthesis, pantothenate => CoA (M00120)
